L-phenylalanine biosynthesis in Ammonifex degensii KC4

Class: Amino-acid biosynthesis. Proteins placed by automatic annotation (unreviewed entries).

Sub-pathway: phenylpyruvate from prephenate
Step 1 of 1: prephenate dehydratase (EC 4.2.1.51). Genes: pheA (Adeg_1153, C9RDE3)
  prephenate + H(+) = 3-phenylpyruvate + CO2 + H2O [RHEA:21648]
